Pathway: One carbon pool by folate - Cloacibacterium normanense
KEGG pathway cnr00670
Organism: Cloacibacterium normanense (Prokaryotes > Bacteria > Bacteroidota > Cloacibacterium)
Genes are placed on KEGG's reference pathway by orthology. The organism may not use every step.
Only part of this genome's gene assignments is listed here.
Class: Metabolism > Metabolism of cofactors and vitamins

C1-unit interconversion, prokaryotes (module M00140, partly present)
1. Tetrahydrofolate <=> 5,10-Methylenetetrahydrofolate. 5,10-Methylenetetrahydrofolate + Glycine + H2O <=> Tetrahydrofolate + L-Serine (R00945, EC 2.1.2.1). Catalysed by glycine hydroxymethyltransferase: EB819_08625.
2. 5,10-Methylenetetrahydrofolate <=> 5,10-Methenyltetrahydrofolate. 5,10-Methylenetetrahydrofolate + NADP+ <=> 5,10-Methenyltetrahydrofolate + NADPH (R01220, EC 1.5.1.5). Catalysed by methylenetetrahydrofolate dehydrogenase (NADP+) / methenyltetrahydrofolate cyclohydrolase: folD (EB819_10275).
3. 5,10-Methenyltetrahydrofolate <=> 10-Formyltetrahydrofolate. 5,10-Methenyltetrahydrofolate + H2O <=> 10-Formyltetrahydrofolate + H+ (R01655, EC 3.5.4.9). Catalysed by methylenetetrahydrofolate dehydrogenase (NADP+) / methenyltetrahydrofolate cyclohydrolase: folD.
4. 10-Formyltetrahydrofolate <=> Tetrahydrofolate. Reaction R00943.

Further reactions
  L-Cystathionine => L-Cysteine. L-Cystathionine + H2O <=> L-Cysteine + Ammonia + 2-Oxobutanoate (R01001, EC 4.4.1.1). Catalysed by cystathionine gamma-lyase: EB819_08085.
  Tetrahydrofolate <=> 5,10-Methylenetetrahydrofolate. [Protein]-S8-aminomethyldihydrolipoyllysine + Tetrahydrofolate <=> Dihydrolipoylprotein + 5,10-Methylenetetrahydrofolate + Ammonia (R04125, EC 2.1.2.10). Catalysed by glycine cleavage system T protein (aminomethyltransferase): gcvT (EB819_06160).
  5,10-Methylenetetrahydrofolate <=> Dihydrofolate. dUMP + 5,10-Methylenetetrahydrofolate <=> Dihydrofolate + dTMP (R02101, EC 2.1.1.45). Catalysed by thymidylate synthase: EB819_08005.
  5,10-Methylenetetrahydrofolate => 5-Methyltetrahydrofolate. 5-Methyltetrahydrofolate + NAD+ <=> 5,10-Methylenetetrahydrofolate + NADH + H+ (R07168, EC 1.5.1.54). Catalysed by methylenetetrahydrofolate reductase (NADH): metF (EB819_09590).
  5,10-Methenyltetrahydrofolate => Folinic acid. Folinic acid <=> 5,10-Methenyltetrahydrofolate + H2O (R02300, EC 2.1.2.10). Catalysed by glycine cleavage system T protein (aminomethyltransferase): gcvT.
  5,10-Methenyltetrahydrofolate => Tetrahydrofolate. 5'-Phosphoribosylglycinamide + 5,10-Methenyltetrahydrofolate + H2O <=> 5'-Phosphoribosyl-N-formylglycinamide + Tetrahydrofolate (R04326, EC 2.1.2.2). Catalysed by phosphoribosylglycinamide formyltransferase 1: purN (EB819_04110).
  10-Formyltetrahydrofolate => Tetrahydrofolate. 10-Formyltetrahydrofolate + H2O <=> Formate + Tetrahydrofolate (R00944, EC 3.5.1.10). Catalysed by formyltetrahydrofolate deformylase: purU (EB819_03855).
  10-Formyltetrahydrofolate <=> Tetrahydrofolate. 10-Formyltetrahydrofolate + 5'-Phosphoribosylglycinamide <=> Tetrahydrofolate + 5'-Phosphoribosyl-N-formylglycinamide (R04325, EC 2.1.2.2). Catalysed by phosphoribosylglycinamide formyltransferase 1: purN.
  10-Formyltetrahydrofolate <=> Tetrahydrofolate. 10-Formyltetrahydrofolate + 1-(5'-Phosphoribosyl)-5-amino-4-imidazolecarboxamide <=> Tetrahydrofolate + 1-(5'-Phosphoribosyl)-5-formamido-4-imidazolecarboxamide (R04560, EC 2.1.2.3). Catalysed by phosphoribosylaminoimidazolecarboxamide formyltransferase / IMP cyclohydrolase: purH (EB819_04115).

Other genes on the map
  gcvP (EB819_03690): glycine dehydrogenase (aminomethyl-transferring) [K00281; EC 1.4.4.2]
  lpdA (EB819_04625): dihydrolipoyl dehydrogenase [K00382; EC 1.8.1.4]
  lpdA (EB819_05345): dihydrolipoyl dehydrogenase [K00382; EC 1.8.1.4]
  gcvH (EB819_00575): glycine cleavage system protein GcvH [K02437]

Modules complete in this genome
  Glycine cleavage system (M00621)
